# Protein biosynthesis > ribosome biogenesis > large ribosomal subunit (LSU) > LSU proteome > component uL13

Organism: Solanum lycopersicum
Source: MapMan bin assignment (MapMan store resource 539)

Genes assigned to this bin (3):
- LOC101259442 (large ribosomal subunit protein uL13w)
- Solyc09g091740
- Solyc12g098330

Identifier: 17.1.2.1.12
Parent bin: Protein biosynthesis > ribosome biogenesis > large ribosomal subunit (LSU) > LSU proteome
